Organism: Aphis craccivora. Proteins placed by automatic annotation (unreviewed entries).

Sub-pathway: acetoacetate from (S)-3-hydroxy-3-methylglutaryl-CoA
Step 1 of 1: hydroxymethylglutaryl-CoA lyase (EC 4.1.3.4). Genes: FWK35_00013136 (A0A6G0ZF14)
  (3S)-3-hydroxy-3-methylglutaryl-CoA = acetoacetate + acetyl-CoA [RHEA:24404]

Pathway: (S)-3-hydroxy-3-methylglutaryl-CoA degradation (metabolic intermediate metabolism) in Aphis craccivora.
